Isoprenoid biosynthesis in Sideroxyarcus emersonii MIZ01

Genome GCF_021654335.1 (Betaproteobacteria); 9 of 18 orthologous groups present.

- GlpA, Glycerol-3-phosphate dehydrogenase (COG0578; EC 1.1.5.3): L6418_RS10700 (WP_237246907.1, 519 aa)
  a quinone + sn-glycerol 3-phosphate = dihydroxyacetone phosphate + a quinol
- GpsA, Glycerol-3-phosphate dehydrogenase (COG0240; EC 1.1.1.94): L6418_RS09900 (WP_237246758.1, 304 aa), L6418_RS11655 (WP_237247092.1, 330 aa)
  (1) sn-glycerol 3-phosphate + NAD(+) = dihydroxyacetone phosphate + NADH + H(+). (2) sn-glycerol 3-phosphate + NADP(+) = dihydroxyacetone phosphate + NADPH + H(+)
- Dxr, 1-deoxy-D-xylulose 5-phosphate reductoisomerase (COG0743; EC 1.1.1.267): L6418_RS07025 (WP_237246213.1, 393 aa)
  2-C-methyl-D-erythritol 4-phosphate + NADP(+) = 1-deoxy-D-xylulose 5-phosphate + NADPH + H(+)
- IspA, Geranylgeranyl pyrophosphate synthase (COG0142; EC 2.5.1.10): L6418_RS01120 (WP_237247650.1, 320 aa), L6418_RS03145 (WP_237248027.1, 295 aa)
  isopentenyl diphosphate + (2E)-geranyl diphosphate = (2E,6E)-farnesyl diphosphate + diphosphate
- IspD, 2-C-methyl-D-erythritol 4-phosphate cytidylyltransferase (COG1211; EC 2.7.7.60): L6418_RS09700 (WP_237246719.1, 227 aa)
  2-C-methyl-D-erythritol 4-phosphate + CTP + H(+) = 4-CDP-2-C-methyl-D-erythritol + diphosphate
- IspE, 4-diphosphocytidyl-2-C-methyl-D-erythritol 2-phosphate synthase (COG1947; EC 2.7.1.148): L6418_RS10180 (WP_237246810.1, 291 aa)
  4-CDP-2-C-methyl-D-erythritol + ATP = 4-CDP-2-C-methyl-D-erythritol 2-phosphate + ADP + H(+)
- IspF, 2-C-methyl-D-erythritol 2,4-cyclodiphosphate synthase (COG0245; EC 4.6.1.12): L6418_RS09695 (WP_237246718.1, 157 aa)
  4-CDP-2-C-methyl-D-erythritol 2-phosphate = 2-C-methyl-D-erythritol 2,4-cyclic diphosphate + CMP
- IspG, 4-hydroxy-3-methylbut-2-enyl diphosphate synthase IspG/GcpE (COG0821; EC 1.17.7.1;EC 1.17.7.3): L6418_RS05935 (WP_237248555.1, 423 aa)
  (2E)-4-hydroxy-3-methylbut-2-enyl diphosphate + 2 oxidized [2Fe-2S]-[ferredoxin] + H2O = 2-C-methyl-D-erythritol 2,4-cyclic diphosphate + 2 reduced [2Fe-2S]-[ferredoxin] + H(+); (2E)-4-hydroxy-3-methylbut-2-enyl diphosphate + oxidized [flavodoxin] + H2O + 2 H(+) = 2-C-methyl-D-erythritol 2,4-cyclic diphosphate + reduced [flavodoxin]
- IspH, 4-Hydroxy-3-methylbut-2-enyl diphosphate reductase IspH (COG0761; EC 1.17.7.4): L6418_RS09005 (WP_237246591.1, 311 aa)
  (1) isopentenyl diphosphate + 2 oxidized [2Fe-2S]-[ferredoxin] + H2O = (2E)-4-hydroxy-3-methylbut-2-enyl diphosphate + 2 reduced [2Fe-2S]-[ferredoxin] + 2 H(+). (2) dimethylallyl diphosphate + 2 oxidized [2Fe-2S]-[ferredoxin] + H2O = (2E)-4-hydroxy-3-methylbut-2-enyl diphosphate + 2 reduced [2Fe-2S]-[ferredoxin] + 2 H(+)
Not found in this genome: DAK1 (COG2376), GldA (COG0371), PksG (COG3425), HMG1 (COG1257), ERG12 (COG1577), ERG8 (COG3890), MVD1 (COG3407), Idi (COG1443), LldD (COG1304)
